Bacteriochlorophyll biosynthesis in Iodidimonas nitroreducens

Class: Porphyrin-containing compound metabolism. Proteins placed by automatic annotation (unreviewed entries).

Other members. Genes: JCM17846_30250 (A0A5A7NAD5), JCM17846_30260 (A0A5A7NCA1)
